Complex: Predicted complex NCAPH2-NET1-SAMD11-TRO
Organism: Homo sapiens
Complex Portal accession: CPX-12808

Components:
1. TRO (Trophinin, UniProt Q12816)
2. NCAPH2 (Condensin-2 complex subunit H2, UniProt Q6IBW4)
3. NET1 (Neuroepithelial cell-transforming gene 1 protein, UniProt Q7Z628)
4. SAMD11 (Sterile alpha motif domain-containing protein 11, UniProt Q96NU1)

hu.MAP: huMAP3_06224.1
Evidence: machine learning method evidence used in automatic assertion (ECO:0008004)